Organism: Zea mays
Source: MapMan bin assignment (MapMan store resource 537)

Curvature-inducing protein (20):
LOC100191184, LOC100191362, LOC100191576, LOC100191702, LOC100217189, LOC100273152, LOC100279514, LOC100282693, LOC100283018, LOC100283096, LOC100283279, LOC100283586, LOC100284105, LOC100284399, LOC100284518, LOC101027215, LOC103634051, LOC103634811, LOC103651007, Zm00001d020729

Tubulae formation factor (10):
LOC100285385, LOC103635485, LOC103637341, LOC103645055, LOC103650479, LOC103654528, Zm00001d029592, Zm00001d037795, Zm00001d046162, Zm00001d049622

Regulatory E3 ubiquitin protein ligase (4):
LOC100276301, LOC103654089, LOC100277041, LOC103648331

Body formation factor (13):
- LOC100272657 (uncharacterized LOC100272657)
- LOC100272847 (uncharacterized LOC100272847)
- LOC100276765 (uncharacterized LOC100276765)
- LOC100277416 (uncharacterized LOC100277416)
- LOC100277799 (uncharacterized LOC100277799)
- LOC100278542 (uncharacterized LOC100278542)
- LOC103642055 (uncharacterized LOC103642055)
- LOC111590598 (uncharacterized protein At4g15545)
- Zm00001d003628
- Zm00001d019442
- Zm00001d038230
- Zm00001d039721
- Zm00001d043760

MapMan bin: Cell division > cytokinesis > endoplasmic reticulum (ER) reorganisation
Identifier: 13.4.5
Parent bin: Cell division > cytokinesis
Child terms with annotated genes: Cell division > cytokinesis > endoplasmic reticulum (ER) reorganisation > ER-tubule curvature-inducing protein (Reticulon) (20); Cell division > cytokinesis > endoplasmic reticulum (ER) reorganisation > ER tubulae formation factor (RHD3/RL) (10); Cell division > cytokinesis > endoplasmic reticulum (ER) reorganisation > regulatory E3 ubiquitin protein ligase (LUNAPARK) (4); Cell division > cytokinesis > endoplasmic reticulum (ER) reorganisation > ER body formation factor (NAIP) (13)
